One subsystem of phaeogem Halopteris paniculata, a genome-scale metabolic model of Halopteris paniculata: 3 reactions and 6 genes.

reaction | equation | compartment | EC | gene rule | PMID
glutamate formimidoyltransferase | N-formimino-L-glutamate + a tetrahydrofolate → 5-formimidoyltetrahydrofolate + L-glutamate | cytosol | - | H_paniculata_contig475_11798_1 | -
formimidoyltetrahydrofolate cyclodeaminase | 5-formimidoyltetrahydrofolate + 2 H+ ⇌ ammonium + a 5,10-methenyltetrahydrofolate | cytosol | - | H_paniculata_contig475_11798_1 | -
5,10-Methenyltetrahydrofolate 5-hydrolase(decyclizing) | a 5,10-methenyltetrahydrofolate + H2O ⇌ an N10-formyltetrahydrofolate + H+ | cytosol | - | (H_paniculata_contig348_9280_1) or (H_paniculata_contig702_14970_1) or (H_paniculata_contig135_2170_1) or (H_paniculata_contig82045_16232_1 and H_paniculata_contig135_2170_1) or (H_paniculata_contig82045_16232_1 and H_paniculata_contig135_2170_1 and H_paniculata_contig348_9280_1) or (H_paniculata_contig5478_12940_1) or (H_paniculata_contig82045_16232_1) | -

Subsystem: L-histidine degradation III